Organism: Streptomyces caelestis. Proteins placed by automatic annotation (unreviewed entries).

Member: N-acylneuraminate cytidylyltransferase (EC 2.7.7.43). Genes: ADK41_23045 (A0A0M8QMY6), HDA41_005080 (A0A7W9H7Y6)
  an N-acylneuraminate + CTP = a CMP-N-acyl-beta-neuraminate + diphosphate [RHEA:11344]

Pathway: N-acetylneuraminate metabolism (amino-sugar metabolism) in Streptomyces caelestis.
